# amino acid metabolism > degradation > glutamate family > glutamine

Organism: Physcomitrium patens
Source: MapMan bin assignment (MapMan 3, cosmoss V1.6)

Genes assigned to this bin (1):
- Pp1s311_14V6.1

Identifier: 13.2.2.1
Parent bin: amino acid metabolism > degradation > glutamate family
